A KEGG organism pathway
Organism: Candidatus Midichloria mitochondrii (Prokaryotes > Bacteria > Alphaproteobacteria > Midichloria)
The steps and any description are KEGG's general ones. This genome's genes are matched to them by orthology.

[Reactions]
N-(5-Phospho-D-ribosyl)anthranilate <=> 1-(2-Carboxyphenylamino)-1-deoxy-D-ribulose 5-phosphate (R03509, EC 5.3.1.24). Catalysed by phosphoribosylanthranilate isomerase: trpF (midi_01163).
Phenylpyruvate <=> L-Phenylalanine. L-Phenylalanine + 2-Oxoglutarate <=> Phenylpyruvate + L-Glutamate (R00694, EC 2.6.1.1). Catalysed by aspartate aminotransferase: aspB (midi_00871).
3-(4-Hydroxyphenyl)pyruvate <=> L-Tyrosine. L-Tyrosine + 2-Oxoglutarate <=> 3-(4-Hydroxyphenyl)pyruvate + L-Glutamate (R00734, EC 2.6.1.1). Catalysed by aspartate aminotransferase: aspB.

Name of this pathway: Phenylalanine, tyrosine and tryptophan biosynthesis - Candidatus Midichloria mitochondrii
KEGG pathway mmn00400
Class: Metabolism > Amino acid metabolism
